Protein lipoylation via endogenous pathway in Gramella jeungdoensis

Class: Protein modification. Proteins placed by automatic annotation (unreviewed entries).

Sub-pathway: protein N(6)-(lipoyl)lysine from octanoyl-[acyl-carrier-protein]
Step 1 of 2: lipoyl(octanoyl) transferase (EC 2.3.1.181). Genes: lipB (E2488_11990, A0A4Y8ARN5)
  octanoyl-[ACP] + L-lysyl-[protein] = N(6)-octanoyl-L-lysyl-[protein] + holo-[ACP] + H(+) [RHEA:17665]
Step 2 of 2: lipoyl synthase (EC 2.8.1.8). Genes: lipA (E2488_08225, A0A4Y8AVV6)
  [[Fe-S] cluster scaffold protein carrying a second [4Fe-4S](2+) cluster] + N(6)-octanoyl-L-lysyl-[protein] + 2 oxidized [2Fe-2S]-[ferredoxin] + 2 S-adenosyl-L-methionine + 4 H(+) = [[Fe-S] cluster scaffold protein] + N(6)-[(R)-dihydrolipoyl]-L-lysyl-[protein] + 4 Fe(3+) + 2 hydrogen sulfide + 2 5'-deoxyadenosine + 2 L-methionine + 2 reduced [2Fe-2S]-[ferredoxin] [RHEA:16585]
